ornithine-citrulline shuttle

Organism: Capsicum annuum
Source: CannuumCyc enzyme list, placed on PMN pathways by enzyme name (computationally predicted pathway/genome database)

Identifier: PWY-7060
Pathway class: Photosynthesis
Linked pathways: CO2 -> Calvin-Benson-Bassham cycle

Summary (from the reference record of this pathway):
In plants photorespiratory glycine oxidation in leaf mitochondria yields ammonia in large amounts. The excessive amount of cytotoxic ammonia inside mitochondria is refixed into glutamate in the chloroplasts [PMID 19555410] since the critical enzyme glutamate synthase (GOGAT) is exclusively located in the chloroplasts. However our knowledge about how ammonia is shuffled from mitochondria into chloroplasts is incomplete. The original thoughts are that ammonia itself is either actively or passively transported into chloroplasts and it is in the chloroplasts where ammonia is refixed. Two other proposals emerged since the discovery of a mitochondrial localized glutamine synthase which suggested that ammonia is refixed into glutamine within mitochondria [PMID 15273293] and transported, in the form of either glutamine [PMID 16143558] or citrulline [PMID 15273293, 8278506] into chloroplasts thereafter. In the form of citrulline, the ornithine-citrulline shuttle not only transfers ammonia from mitochondria to chloroplasts, it also simultaneously transfers one molecule of CO2 that is released from photorespiration back into chloroplasts for refixation. However, this proposed dual-functional shuttle comes with an energy cost. Comparing to the conventional proposal of direct ammonia transfer, it would consume two additional molecules of ATP. On the other hand, the glutamine-glutamate shuttle although only transfers ammonia would not cost any additional energy [PMID 16143558]. Up to date, there is not enough evidence to distinguish which one(s) of the three scenarios operate in vivo.

Reactions in order:
1. ammonium + L-glutamate + ATP => H+ + L-glutamine + ADP + phosphate (EC 6.3.1.2; GLUTAMINESYN-RXN)
   enzyme: glutamine synthetase, encoded by CA10g15780, CA10g15810, CA10g16390, CA12g02230, CA01g24340, CA05g01850, CA05g12940
2. 2 ATP + L-glutamine + hydrogen carbonate + H2O => L-glutamate + carbamoyl phosphate + 2 ADP + phosphate + 2 H+ (EC 6.3.5.5; CARBPSYN-RXN)
   enzyme: carbamoyl phosphate synthetase, encoded by CA00g00200, CA06g23630, CA06g23640, CA09g16540, CA03g29690, CA09g14820
3. L-ornithine + carbamoyl phosphate <=> H+ + L-citrulline + phosphate (EC 2.1.3.3; ORNCARBAMTRANSFER-RXN)
   enzyme: ornithine carbamoyltransferase, encoded by CA12g17590, CA04g20930, CA06g09060
   follows step 8
4. L-citrulline [in] => L-citrulline [out] (TRANS-RXN-227)
   enzyme: arginine/citrulline exchanger, encoded by CA03g34250, CA06g16670
5. L-citrulline [in] => L-citrulline [out] (TRANS-RXN-228)
   no enzyme is linked to this step in the database
6. H+ + L-citrulline + phosphate => L-ornithine + carbamoyl phosphate (EC 2.1.3.3; RXN-13482)
   no enzyme is linked to this step in the database
7. L-ornithine [in] => L-ornithine [out] (TRANS-RXN-229)
   no enzyme is linked to this step in the database
8. L-ornithine [in] => L-ornithine [out] (TRANS-RXN-230)
   enzyme: ornithine/ornithine exchanger, encoded by CA03g34250, CA06g16670
9. carbamoyl phosphate + ADP + H2O + H+ <=> ammonium + hydrogen carbonate + ATP (EC 2.7.2.2; CARBAMATE-KINASE-RXN)
   enzyme: carbamate kinase, encoded by CA00g00200, CA06g23630, CA06g23640, CA09g16540, CA03g29690, CA09g14820
   follows step 6

Genes (18): CA10g15780, CA10g15810, CA10g16390, CA12g02230, CA01g24340, CA05g01850, CA05g12940, CA00g00200, CA06g23630, CA06g23640, CA09g16540, CA03g29690, CA09g14820, CA12g17590, CA04g20930, CA06g09060, CA03g34250, CA06g16670
